280871.6 (emmamglass/ProbioticsAndWomensHealth): D-Glutamine and D-glutamate metabolism
Organism: Mycolicibacterium llatzerense
3 reactions and 4 genes.
The model file names no subsystems; reactions are grouped by the subsystem or pathway that their identifiers have in BiGG, VMH, KEGG or MetaCyc, so a group may be only a fragment of its pathway.
Identifiers like mgro:FZ046_22075 are KEGG genes, often of other species, which seem to stand in for this genome's matching genes.

1. UDP-N-acetylmuramate:L-alanine ligase (ADP-forming) (rxn02286_c), EC 6.3.2.8
   ATP + L-Alanine + UDP-MurNAc -> ADP + Phosphate + H+ + UDP-N-acetylmuramoyl-L-alanine  (cytosol)
   Genes: mgro:FZ046_22075 or ndk:I601_2734

2. UDP-N-acetylmuramoyl-L-alanine:D-glutamate ligase(ADP-forming) (rxn02008_c), EC 6.3.2.9
   UDP-N-acetylmuramoyl-L-alanine + D-Glutamate + ATP -> UDP-N-acetylmuramoyl-L-alanyl-D-glutamate + ADP + Phosphate + H+  (cytosol)
   Genes: euz:DVS28_a2955

3. D-Glutamine amidohydrolase (rxn01153_c), EC 3.5.1.2, 3.5.1.35, 3.5.1.38
   D-Glutamine + H2O -> NH3 + D-Glutamate  (cytosol)
   Genes: bri:FDF13_00640

Genes: euz:DVS28_a2955, mgro:FZ046_22075, ndk:I601_2734, bri:FDF13_00640